# Ribosome - Ketogulonicigenium vulgare Y25
KEGG pathway kvu03010
Organism: Ketogulonicigenium vulgare Y25 (Prokaryotes > Bacteria > Alphaproteobacteria > Ketogulonicigenium)
The steps and any description are KEGG's general ones. This genome's genes are matched to them by orthology.
Class: Genetic Information Processing > Translation

[Genes]
EIO_0014: 16S ribosomal RNA [K01977]
EIO_0259: 16S ribosomal RNA [K01977]
EIO_0425: 16S ribosomal RNA [K01977]
EIO_1992: 16S ribosomal RNA [K01977]
EIO_3093: 16S ribosomal RNA [K01977]
EIO_0017: 23S ribosomal RNA [K01980]
EIO_0262: 23S ribosomal RNA [K01980]
EIO_0428: 23S ribosomal RNA [K01980]
EIO_1989: 23S ribosomal RNA [K01980]
EIO_3096: 23S ribosomal RNA [K01980]
EIO_0018: 5S ribosomal RNA [K01985]
EIO_0263: 5S ribosomal RNA [K01985]
EIO_0429: 5S ribosomal RNA [K01985]
EIO_1988: 5S ribosomal RNA [K01985]
EIO_3097: 5S ribosomal RNA [K01985]
rpsA (EIO_0723): 30S ribosomal protein S1 [K02945]
rpsB (EIO_1416): 30S ribosomal protein S2 [K02967]
rpsC (EIO_2589): 30S ribosomal protein S3 [K02982]
rpsD (EIO_0922): ribosomal protein S4 [K02986]
rpsE (EIO_2579): 30S ribosomal protein S5 [K02988]
rpsF (EIO_1138): 30S ribosomal protein S6 [K02990]
EIO_2599: 30S ribosomal protein S7 [K02992]
rpsH (EIO_2582): ribosomal protein S8 [K02994]
rpsI (EIO_1694): 30S ribosomal protein S9 [K02996]
EIO_2595: 30S ribosomal protein S10 [K02946]
rpsK (EIO_2573): 30S ribosomal protein S11 [K02948]
EIO_2600: 30S ribosomal protein S12 [K02950]
rpsM (EIO_2574): ribosomal protein S13p/S18e [K02952]
rpsN (EIO_2583): ribosomal protein S14 [K02954]
rpsO (EIO_2847): ribosomal protein S15 [K02956]
rpsP (EIO_0085): ribosomal protein S16 [K02959]
rpsQ (EIO_2587): ribosomal protein S17 [K02961]
rpsR (EIO_1137): ribosomal protein S18 [K02963]
rpsT (EIO_2388): ribosomal protein S20 [K02968]
rpsU (EIO_0212): 30S ribosomal protein S21 [K02970]
rplA (EIO_2607): 50S ribosomal protein L1 [K02863]
EIO_2594: 50S ribosomal protein L3 [K02906]
rplD (EIO_2593): 50S ribosomal protein L4 [K02926]
EIO_2584: ribosomal protein L5 [K02931]
rplF (EIO_2581): 50S ribosomal protein L6 [K02933]
rplI (EIO_1136): ribosomal protein L9 [K02939]
rplJ (EIO_2606): 50S ribosomal protein L10 [K02864]
rplK (EIO_2608): ribosomal protein L11 [K02867]
rplL (EIO_2605): ribosomal protein L7/L12 [K02935]
rplM (EIO_1695): ribosomal protein L13 [K02871]
EIO_2586: 50S ribosomal protein L14 [K02874]
rplO (EIO_2577): ribosomal protein L15 [K02876]
rplP (EIO_2588): 50S ribosomal protein L16 [K02878]
rplQ (EIO_2571): Ribosomal protein L17 [K02879]
rplR (EIO_2580): 50S ribosomal protein L18 [K02881]
EIO_0082: 50S ribosomal protein L19 [K02884]
EIO_0206: 50S ribosomal protein L20 [K02887]
EIO_0418: 50S ribosomal protein L21 [K02888]
rplV (EIO_2590): ribosomal protein L22 [K02890]
rplW (EIO_2592): ribosomal protein L23 [K02892]
rplX (EIO_2585): ribosomal protein L24 [K02895]
EIO_0730: 50S ribosomal protein L25/general stress protein Ctc [K02897]
rpmA (EIO_0419): 50S ribosomal protein L27 [K02899]
rpmB (EIO_2179): 50S ribosomal protein L28 [K02902]
rpmD (EIO_2578): ribosomal protein L30 [K02907]
EIO_0081: ribosomal protein L31 [K02909]
rpmF (EIO_1385): ribosomal protein L32 [K02911]
rpmG (EIO_2441): 50S ribosomal protein L33 [K02913]
EIO_2547: ribosomal protein L34 [K02914]
rpmI (EIO_0205): 50S ribosomal protein L35 [K02916]
EIO_2362: ribosomal protein L36 [K02919]
